Organism: Homo sapiens
Modification: phosphorylation
Evidence: text mining, prediction, high-throughput screens or automatic expansion of pathway diagrams; not curated as such by hand; the effect may be indirect

Proteins and sites reported downstream:
1. [this protein]: Tyr794 [Li2012]
2. KDR: Tyr951 [Li2012]; Tyr1175 [REACH; PMID 18504303]; Tyr1214 [Li2012]
3. NOS3: Ser1177 [REACH; PMID 22745786, 25594051]
4. SHC1: Tyr349 [Li2012]; Tyr427 [Li2012]
5. SPHK1: Ser225 [Sparser; PMID 21707493]

Upstream protein: FLT1
Protein name: Vascular endothelial growth factor receptor 1